Organism: Dianthus caryophyllus
Source: CarnationCyc enzyme list, placed on PMN pathways by enzyme name (computationally predicted pathway/genome database)

Reaction steps:
1. a 2,3,4-saturated fatty acyl CoA + H2O => a 2,3,4-saturated fatty acid + coenzyme A + H+ (EC 3.1.2.20; location: periplasm (sensu Gram-negative Bacteria), cytosol)
   enzyme: acyl-CoA thioesterase, encoded by DCA17094, DCA25215, DCA185, DCA37873, DCA19180, DCA2639, DCA271, DCA104, DCA21225, DCA7385, DCA4945

Genes (11): DCA17094, DCA25215, DCA185, DCA37873, DCA19180, DCA2639, DCA271, DCA104, DCA21225, DCA7385, DCA4945

The pathway described above is: acyl-CoA hydrolysis

Identifier: PWY-5148
Synonyms: acyl-CoA thioesterase pathway
Pathway class: Fatty Acid and Lipid Biosynthesis
Evidence in the reference record: experimental

Summary (from the reference record of this pathway):
Acyl-CoA thioesterase hydrolyzes fatty acyl-CoAs to free fatty acids. In eukaryotes, the enzyme activity has been detected in the cytosol, ER, mitochondrion and peroxisome. In prokaryotes, the enzymes activity is localized in the periplasm and cytosol. The physiological roles of acyl-CoA thioesterase remain unclear. Works in animal and yeast shed some preliminary clue about the involvement of the enzyme in fatty acid oxidation. ACH2 is the first cloned plant acyl-CoA thioesterase[PMID 14660652]. The gene is highly expressed in mature tissues rather than in germinating seedlings where fatty acid beta-oxidation predominantly occurs. It indicates the role of ACH2 is not linked to fatty acid oxidation.
